Glycerol degradation via glycerol kinase pathway in Oryza nivara

Class: Polyol metabolism. Proteins placed by automatic annotation (unreviewed entries).

Sub-pathway: sn-glycerol 3-phosphate from glycerol
Step 1 of 1: glycerol kinase (EC 2.7.1.30). Genes: ONIVA04G25830 (A0A0E0H6M5)
  glycerol + ATP = sn-glycerol 3-phosphate + ADP + H(+) [RHEA:21644]
